A KEGG organism pathway
Organism: Neodiprion lecontei (redheaded pine sawfly) (Eukaryotes > Animals > Insects > Hymenoptera)
Projected from a reference pathway through KEGG orthologs, so not all of it need apply to this organism.

Reactions:
  Sulfate <=> Adenylyl sulfate. ATP + Sulfate <=> Diphosphate + Adenylyl sulfate (R00529, EC 2.7.7.4). Catalysed by 3'-phosphoadenosine 5'-phosphosulfate synthase: Papss (107220520).
  Adenylyl sulfate => 3'-Phosphoadenylyl sulfate. ATP + Adenylyl sulfate <=> ADP + 3'-Phosphoadenylyl sulfate (R00509, EC 2.7.1.25). Catalysed by 3'-phosphoadenosine 5'-phosphosulfate synthase: Papss.
  3'-Phosphoadenylyl sulfate => Adenylyl sulfate. 3'-Phosphoadenylyl sulfate + H2O <=> Adenylyl sulfate + Orthophosphate (R00508, EC 3.1.3.7). Catalysed by 3'(2'), 5'-bisphosphate nucleotidase: 107224684; Golgi-resident PAP phosphatase: 107226872.
  Sulfite => Sulfate. Sulfite + Oxygen + H2O <=> Sulfate + Hydrogen peroxide (R00533, EC 1.8.3.1). Catalysed by sulfite oxidase: shop (107227757).
  Hydrogen sulfide => S-Sulfanylglutathione. Hydrogen sulfide + Glutathione + Quinone <=> S-Sulfanylglutathione + Hydroquinone (R11929, EC 1.8.5.8). Catalysed by eukaryotic sulfide quinone oxidoreductase: Sqor (107228104).
  S-Sulfanylglutathione => Sulfite. S-Sulfanylglutathione + Oxygen + H2O <=> Glutathione + Sulfite (R08678, EC 1.13.11.18). Catalysed by sulfur dioxygenase: 107225214.
  Methanethiol => Hydrogen sulfide. Methanethiol + Oxygen + H2O <=> Hydrogen sulfide + Formaldehyde + Hydrogen peroxide (R01851, EC 1.8.3.4). Catalysed by methanethiol oxidase: 107223400.

Compounds on the reference map, across all species:
Acetate; Succinate; 3'-Phosphoadenylyl sulfate; Adenosine 3',5'-bisphosphate; Sulfate; L-Serine; L-Methionine; Acetaldehyde; Sulfur; Sulfite; L-Cysteine; L-Homocysteine; Propanoate; Adenylyl sulfate; Taurine; L-Homoserine; Hydrogen sulfide; Thiosulfate; Methanethiol; Acrylic acid; Dimethyl sulfide; Propenoyl-CoA; O-Acetyl-L-serine; 3-Hydroxypropanoate; O-Succinyl-L-homoserine; 4-Methylthio-2-oxobutanoic acid; Trithionate; Tetrathionate; S-Methyl-L-methionine; 2-(Methylthio)ethanesulfonate; S,S-Dimethyl-beta-propiothetin; 3-(Methylthio)propanoate; Dimethyl sulfone; Dimethyl sulfoxide; Methanesulfonic acid; Alkanesulfonate; S-Sulfanylglutathione; Polysulfide; 3-(Methylthio)propanoyl-CoA; 3-(Methylthio)acryloyl-CoA; (2R)-2-Hydroxy-4-(methylsulfanyl)butanoate; (2R)-4-(Dimethylsulfaniumyl)-2-hydroxybutanoate; Protein-trisulfide; 3-Aminopropyl(dimethyl)sulfanium; 3-Dimethylsulfoniopropionaldehyde

This pathway is Sulfur metabolism - Neodiprion lecontei (redheaded pine sawfly).
KEGG pathway nlo00920
Class: Metabolism > Energy metabolism

Sulfur is an essential element for life and the metabolism of organic sulfur compounds plays an important role in the global sulfur cycle. Sulfur occurs in various oxidation states ranging from +6 in sulfate to -2 in sulfide (H2S). Sulfate reduction can occur in both an energy consuming assimilatory pathway and an energy producing dissimilatory pathway. The assimilatory pathway, which is found in a wide range of organisms, produces reduced sulfur compounds for the biosynthesis of S-containing amino acids and does not lead to direct excretion of sulfide. In the dissimilatory pathway, which is restricted to obligatory anaerobic bacterial and archaeal lineages, sulfate (or sulfur) is the terminal electron acceptor of the respiratory chain producing large quantities of inorganic sulfide. Both pathways start from the activation of sulfate by reaction with ATP to form adenylyl sulfate (APS). In the assimilatory pathway APS is converted to 3'-phosphoadenylyl sulfate (PAPS) and then reduced to sulfite, and sulfite is further reduced to sulfide by the assimilatory sulfite reductase. In the dissimilatory pathway APS is directly reduced to sulfite, and sulfite is further reduced to sulfide by the dissimilatory sulfite reductase. The capacity for oxidation of sulfur is quite widespread among bacteria and archaea, comprising phototrophs and chemolithoautotrophs. The SOX (sulfur-oxidation) system is a well-known sulfur oxidation pathway and is found in both photosynthetic and non-photosynthetic sulfur-oxidizing bacteria. Green sulfur bacteria and purple sulfur bacteria carry out anoxygenic photosynthesis with reduced sulfur compounds such as sulfide and elemental sulfur, as well as thiosulfate (in some species with the SOX system), as the electron donor for photoautotrophic growth. In some chemolithoautotrophic sulfur oxidizers (such as Thiobacillus denitrificans), it has been suggested that dissimilatory sulfur reduction enzymes operate in the reverse direction, forming a sulfur oxidation pathway from sulfite to APS and then to sulfate.

Related pathways:
  Glycine, serine and threonine metabolism; Cysteine and methionine metabolism; Propanoate metabolism
